SNARE interactions in vesicular transport - Malassezia restricta
KEGG pathway mrt04130
Organism: Malassezia restricta (Eukaryotes > Fungi > Basidiomycetes > Malasseziomycetes)
Derived from the reference map by orthology, which does not show that the pathway is active here.
Class: Genetic Information Processing > Folding, sorting and degradation

## Interactions and regulation (reference wiring, genes placed by orthology)
MRET_2955 [VAMP4] activates MRET_0869 [STX1B_2_3].
MRET_2955 [VAMP4] activates the complex of MRET_0185 [STX16] + MRET_2066 [VTI1].
MRET_1342 [YKT6] activates the complex of MRET_2066 [VTI1] + MRET_0324 [STX8].
MRET_0986 [BET1] activates the complex of MRET_3843 [SEC22] + MRET_1106 [GOSR2] + MRET_2355 [STX5].

## Genes
MRET_0869: syntaxin 1B/2/3 [K08486]
MRET_0185: syntaxin 16 [K08489]
MRET_2355: syntaxin 5 [K08490]
MRET_2066: vesicle transport through interaction with t-SNAREs 1 [K08493]
MRET_0584: golgi SNAP receptor complex member 1 [K08495]
MRET_1106: golgi SNAP receptor complex member 2 [K08496]
MRET_0324: SNARE domain protein [K08501]
MRET_0986: golgi vesicular membrane trafficking protein [K08504]
MRET_2955: vesicle-associated membrane protein 4 [K08513]
MRET_4296: v-SNARE component of the vacuolar SNARE complex [K08515]
MRET_1342: YKT6 protein [K08516]
MRET_3843: vesicle transport protein SEC22 [K08517]
